# Flagellar assembly - Pseudomonas marincola
KEGG pathway pmao02040
Organism: Pseudomonas marincola (Prokaryotes > Bacteria > other Gammaproteobacteria > Pseudomonas)
Projected from a reference pathway through KEGG orthologs, so not all of it need apply to this organism.
Only part of this genome's gene assignments is listed here.
Class: Cellular Processes > Cell motility

## Genes
flgB (PMYSY11_3001): flagellar basal-body rod protein FlgB [K02387]
flgC (PMYSY11_3000): flagellar basal-body rod protein FlgC [K02388]
PMYSY11_2999: Flagellar basal-body rod modification protein FlgD [K02389]
flgF (PMYSY11_2996): flagellar basal-body rod protein FlgF [K02391]
flgG (PMYSY11_2995): flagellar basal-body rod protein FlgG [K02392]
flgH (PMYSY11_2994): flagellar L-ring protein FlgH [K02393]
flgI (PMYSY11_2993): flagellar P-ring protein FlgI [K02394]
flgJ (PMYSY11_2992): peptidoglycan hydrolase FlgJ [K02395]
PMYSY11_3007: Flagellar biosynthesis protein flgN [K02399]
flhA (PMYSY11_1718): flagellar biosynthesis protein FlhA [K02400]
flhB (PMYSY11_1717): flagellar biosynthesis protein FlhB [K02401]
fliA (PMYSY11_1721): RNA polymerase sigma factor FliA [K02405]
fliC (PMYSY11_1692): flagellin [K02406]
fliD (PMYSY11_1694): flagellar hook-associated protein 2 [K02407]
fliE (PMYSY11_1700): flagellar hook-basal body complex protein FliE [K02408]
fliF (PMYSY11_1701): flagellar M-ring protein FliF [K02409]
fliG (PMYSY11_1702): flagellar motor switch protein FliG [K02410]
fliI (PMYSY11_1704): flagellum-specific ATP synthase FliI [K02412; EC 7.4.2.8]
fliM (PMYSY11_1711): flagellar motor switch protein FliM [K02416]
fliN (PMYSY11_1712): flagellar motor switch protein FliN [K02417]
fliO (PMYSY11_1713): flagellar protein FliO/FliZ [K02418]
fliP (PMYSY11_1714): flagellar biosynthesis protein FliP [K02419]
fliQ (PMYSY11_1715): flagellar biosynthesis protein FliQ [K02420]
fliS (PMYSY11_1695): flagellar secretion chaperone FliS [K02422]
tcyJ (PMYSY11_1193): L-cystine transport system substrate-binding protein [K02424]
rpoD (PMYSY11_0635): RNA polymerase primary sigma factor [K03086]
rpoN (PMYSY11_3715): RNA polymerase sigma-54 factor [K03092]
fleQ (PMYSY11_1697): sigma-54 dependent transcriptional regulator, flagellar regulatory protein [K10941]
atoC (PMYSY11_1699): two-component system, response regulator FlrC [K10943]
